Carbohydrate-active enzymes of one genome, by CAZy family (locus or protein name [GenBank protein]).
Glycoside Hydrolases (GH) in 15 proteins; GlycosylTransferases (GT) in 31 proteins; Carbohydrate Esterases (CE) in 3 proteins; Carbohydrate-Binding Modules (CBM) in 3 proteins

GH3 (1): HHSLTHF2_16720 (NagZ) [BCB07782.1]
GH13 (4): HHSLTHF2_24450 [BCB08555.1]; HHSLTHF2_13790 (Alga_1) [BCB07489.1]; HHSLTHF2_33300 [BCB09440.1]; HHSLTHF2_13910 (Alga_2) [BCB07501.1]
GH23 (2): HHSLTHF2_30260 (MltF) [BCB09136.1]; HHSLTHF2_22550 [BCB08365.1]
GH23+CBM50 (1): HHSLTHF2_17720 (MltD) [BCB07882.1]
GH32 (1): HHSLTHF2_14040 (fragment) [BCB07514.1]
GH73 (1): HHSLTHF2_00800 (FlgJ) [BCB06190.1]
GH103 (2): HHSLTHF2_25170 [BCB08627.1]; HHSLTHF2_15280 (MltB) [BCB07638.1]
GHnc (3): HHSLTHF2_32700 [BCB09380.1]; HHSLTHF2_21580 [BCB08268.1]; HHSLTHF2_15290 (RlpA) [BCB07639.1]
GT1 (1): HHSLTHF2_04790 [BCB06589.1]
GT2 (4): HHSLTHF2_24760 [BCB08586.1]; HHSLTHF2_23700 (fragment) [BCB08480.1]; HHSLTHF2_00110 [BCB06121.1]; HHSLTHF2_05600 [BCB06670.1]
GT2+GT2 (1): HHSLTHF2_23680 [BCB08478.1]
GT2+GT45 (1): HHSLTHF2_23860 [BCB08496.1]
GT4 (6): HHSLTHF2_10380 [BCB07148.1]; HHSLTHF2_02340 [BCB06344.1]; HHSLTHF2_24800 [BCB08590.1]; HHSLTHF2_19650 [BCB08075.1]; HHSLTHF2_25560 [BCB08666.1]; HHSLTHF2_00120 [BCB06122.1]
GT4+GT4 (1): HHSLTHF2_24720 [BCB08582.1]
GT9 (2): HHSLTHF2_00160 [BCB06126.1]; HHSLTHF2_00090 [BCB06119.1]
GT19 (1): HHSLTHF2_05390 (LpxB) [BCB06649.1]
GT28 (1): HHSLTHF2_21950 (MurG) [BCB08305.1]
GT30 (1): HHSLTHF2_00180 (KdtA) [BCB06128.1]
GT32 (1): HHSLTHF2_24630 [BCB08573.1]
GT51 (2): HHSLTHF2_07470 (PonA) [BCB06857.1]; HHSLTHF2_28030 (MtgA) [BCB08913.1]
GT81 (1): HHSLTHF2_24580 [BCB08568.1]
GT107+GT107 (1): HHSLTHF2_23490 (Lipa_2) [BCB08459.1]
GT119 (2): HHSLTHF2_15270 [BCB07637.1]; HHSLTHF2_21960 (FtsW) [BCB08306.1]
GT121 (1): HHSLTHF2_24640 (fragment) [BCB08574.1]
GTnc (1): HHSLTHF2_00130 [BCB06123.1]
GTnc+GT2 (1): HHSLTHF2_23660 [BCB08476.1]
CE4 (1): HHSLTHF2_29330 [BCB09043.1]
CE9 (1): HHSLTHF2_10410 (fragment) [BCB07151.1]
CE11 (1): HHSLTHF2_21890 (LpxC) [BCB08299.1]
CBM50 (2): HHSLTHF2_28420 [BCB08952.1]; HHSLTHF2_22710 [BCB08381.1]

Together, these records describe Halomonas hydrothermalis Slthf2.